Phosphatidylglycerol biosynthesis in Photorhabdus namnaonensis

Class: Phospholipid metabolism. Proteins placed by automatic annotation (unreviewed entries).

Sub-pathway: phosphatidylglycerol from CDP-diacylglycerol
Step 2 of 2: phosphatidylglycerophosphatase (EC 3.1.3.27). Genes: pgpA (Phpb_00892, A0A1B8YMQ5)
  a 1,2-diacyl-sn-glycero-3-phospho-(1'-sn-glycero-3'-phosphate) + H2O = a 1,2-diacyl-sn-glycero-3-phospho-(1'-sn-glycerol) + phosphate [RHEA:33751]
